A KEGG organism pathway
Organism: Pengzhenrongella phosphoraccumulans (Prokaryotes > Bacteria > Actinomycetota > Pengzhenrongella)
Projected from a reference pathway through KEGG orthologs, so not all of it need apply to this organism.

Reaction sequence 1 (genes listed for only part of it):
Step 1: Chorismate <=> Isochorismate (R01717, EC 5.4.4.2). Catalysed by menaquinone-specific isochorismate synthase: VTA80_11675.
Step 2: Isochorismate => 2-Succinyl-5-enolpyruvyl-6-hydroxy-3-cyclohexene-1-carboxylate. Isochorismate + 2-Oxoglutarate <=> 2-Succinyl-5-enolpyruvyl-6-hydroxy-3-cyclohexene-1-carboxylate + CO2 (R08165, EC 2.2.1.9). Catalysed by 2-succinyl-5-enolpyruvyl-6-hydroxy-3-cyclohexene-1-carboxylate synthase: menD (VTA80_11660).
Step 3: 2-Succinyl-5-enolpyruvyl-6-hydroxy-3-cyclohexene-1-carboxylate => (1R,6R)-6-Hydroxy-2-succinylcyclohexa-2,4-diene-1-carboxylate. Reaction R08166. No gene is listed for this step.
Step 4: (1R,6R)-6-Hydroxy-2-succinylcyclohexa-2,4-diene-1-carboxylate => 2-Succinylbenzoate. 2-Succinylbenzoate + H2O <=> (1R,6R)-6-Hydroxy-2-succinylcyclohexa-2,4-diene-1-carboxylate (R04031, EC 4.2.1.113). Catalysed by o-succinylbenzoate synthase: VTA80_11655.
Step 5: 2-Succinylbenzoate => 2-Succinylbenzoyl-CoA. ATP + 2-Succinylbenzoate + CoA <=> AMP + Diphosphate + 2-Succinylbenzoyl-CoA (R04030, EC 6.2.1.26). Catalysed by o-succinylbenzoate---CoA ligase: menE (VTA80_11635).
Step 6: 2-Succinylbenzoyl-CoA <=> 1,4-Dihydroxy-2-naphthoyl-CoA. 2-Succinylbenzoyl-CoA <=> 1,4-Dihydroxy-2-naphthoyl-CoA + H2O (R07263, EC 4.1.3.36). Catalysed by naphthoate synthase: VTA80_11650.
Step 7: 1,4-Dihydroxy-2-naphthoyl-CoA => 1,4-Dihydroxy-2-naphthoate. Reaction R07262. No gene is listed for this step.
Step 8: 1,4-Dihydroxy-2-naphthoate + all-trans-Polyprenyl diphosphate => Demethylmenaquinol. all-trans-Polyprenyl diphosphate + 1,4-Dihydroxy-2-naphthoate <=> Demethylmenaquinol + Diphosphate + CO2 (R10757, EC 2.5.1.74). Catalysed by 1,4-dihydroxy-2-naphthoate polyprenyltransferase: VTA80_11630.
Step 9: Demethylmenaquinol => Menaquinol. Demethylmenaquinol + S-Adenosyl-L-methionine <=> Menaquinol + S-Adenosyl-L-homocysteine (R09736, EC 2.1.1.163). Catalysed by demethylmenaquinone methyltransferase / 2-methoxy-6-polyprenyl-1,4-benzoquinol methylase: VTA80_11680.

Further reactions:
* 2-Methoxy-6-all-trans-polyprenyl-1,4-benzoquinol => 5-Methoxy-2-methyl-3-(all-trans-polyprenyl)benzene-1,4-diol. S-Adenosyl-L-methionine + 2-Methoxy-6-all-trans-polyprenyl-1,4-benzoquinol <=> S-Adenosyl-L-homocysteine + 5-Methoxy-2-methyl-3-(all-trans-polyprenyl)benzene-1,4-diol (R09737, EC 2.1.1.201). Catalysed by demethylmenaquinone methyltransferase / 2-methoxy-6-polyprenyl-1,4-benzoquinol methylase: VTA80_11680.
* Phylloquinone => Phylloquinol. Phylloquinone + NADH + H+ <=> Phylloquinol + NAD+ (R03816, EC 1.6.5.2). Catalysed by NAD(P)H dehydrogenase (quinone): VTA80_08490.
* Menaquinone => Menaquinol. Menaquinone + H+ + NADH <=> Menaquinol + NAD+ (R02964, EC 1.6.5.2). Catalysed by NAD(P)H dehydrogenase (quinone): VTA80_08490.
* 2-Polyprenyl-6-methoxy-1,4-benzoquinone + S-Adenosyl-L-methionine <=> 2-Polyprenyl-3-methyl-6-methoxy-1,4-benzoquinone + S-Adenosyl-L-homocysteine (R08774). Catalysed by demethylmenaquinone methyltransferase / 2-methoxy-6-polyprenyl-1,4-benzoquinol methylase: VTA80_11680.

Other genes on the map:
* VTA80_14065

The pathway described above: Ubiquinone and other terpenoid-quinone biosynthesis - Pengzhenrongella phosphoraccumulans
KEGG pathway pphp00130
Class: Metabolism > Metabolism of cofactors and vitamins

Ubiquinone (UQ), also called coenzyme Q, and plastoquinone (PQ) are electron carriers in oxidative phosphorylation and photosynthesis, respectively. The quinoid nucleus of ubiquinone is derived from the shikimate pathway; 4-hydroxybenzoate is directly formed from chorismate in bacteria, while it can be formed from either chorismate or tyrosine in yeast. The following biosynthesis of terpenoid moiety involves reactions of prenylation, decarboxylation, and three hydroxylations alternating with three methylations. The order of these reactions are somewhat different between bacteria and yeast. Phylloquinone (vitamin K1), menaquinone (vitamin K2), and tocopherol (vitamin E) are fat-soluble vitamins. Phylloquinone is a compound present in all photosynthetic plants serving as a cofactor for photosystem I-mediated electron transport. Menaquinone is an obligatory component of the electron-transfer pathway in bacteria.
